23S rRNA modification in Actinotignum schaalii CCUG 27420

Genome GCF_000724605.1 (Actinomycetota); 1 of 12 orthologous groups present.

- RluA, 23S rRNA- or tRNA-specific pseudouridine synthase RluA (COG0564; EC 5.4.99.28;EC 5.4.99.29): FB03_RS00955 (WP_026428589.1, 306 aa)
  uridine(32) in tRNA = pseudouridine(32) in tRNA; uridine(746) in 23S rRNA = pseudouridine(746) in 23S rRNA
Not found in this genome: RlmE (COG0293), RlmF (COG3129), RlmH (COG1576), RlmJ (COG2961), RlmK (COG1092), RlmL (COG0116), RlmM (COG2933), RlmN (COG0820), RlhA (COG0826), MrnC (COG1939), YhaM (COG3481)
